# Other glycan degradation - Artemia franciscana
KEGG pathway afra00511
Organism: Artemia franciscana (Eukaryotes > Animals > other Arthropods > Crustaceans)
Projected from a reference pathway through KEGG orthologs, so not all of it need apply to this organism.
Only part of this genome's gene assignments is listed here.
Class: Metabolism > Glycan biosynthesis and metabolism

Genes:
136024913: alpha-mannosidase 2-like [K01191; EC 3.2.1.24]
136024929: alpha-mannosidase 2-like [K01191; EC 3.2.1.24]
136039366: alpha-mannosidase 2C1-like [K01191; EC 3.2.1.24]
136026829: beta-mannosidase-like [K01192; EC 3.2.1.25]
136026939: beta-mannosidase-like [K01192; EC 3.2.1.25]
136035180: lysosomal acid glucosylceramidase-like [K01201; EC 3.2.1.45]
136035557: lysosomal acid glucosylceramidase-like [K01201; EC 3.2.1.45]
Fuca (136039468): alpha-L-fucosidase-like [K01206; EC 3.2.1.51]
136039859: N(4)-(Beta-N-acetylglucosaminyl)-L-asparaginase- like isoform X1 [K01444; EC 3.5.1.26]
136030244: beta-galactosidase-like [K12309; EC 3.2.1.23]
136032192: lysosomal alpha-mannosidase-like isoform X1 [K12311; EC 3.2.1.24]
136030953: beta-hexosaminidase subunit alpha-like [K12373; EC 3.2.1.52]
136032714: chitooligosaccharidolytic beta-N-acetylglucosaminidase-like isoform X1 [K12373; EC 3.2.1.52]
136033053: chitooligosaccharidolytic beta-N-acetylglucosaminidase-like [K12373; EC 3.2.1.52]
136036368: chitooligosaccharidolytic beta-N-acetylglucosaminidase-like isoform X1 [K12373; EC 3.2.1.52]
136027607: hexosaminidase D-like [K14459; EC 3.2.1.52]
136038961: hexosaminidase D-like [K14459; EC 3.2.1.52]
